Tricarboxylic acid cycle in Halomonas halmophila

Class: Carbohydrate metabolism. Proteins placed by automatic annotation (unreviewed entries).

Sub-pathway: isocitrate from oxaloacetate
Step 1 of 2: citrate synthase (unknown stereospecificity) (EC 2.3.3.16); citrate (Si)-synthase (EC 2.3.3.1). Genes: gltA (HHA01_06540, A0A4Y4EWV5)
  oxaloacetate + acetyl-CoA + H2O = citrate + CoA + H(+) [RHEA:16845]
Step 1 of 2: citrate synthase (unknown stereospecificity) (EC 2.3.3.16); citrate (Si)-synthase (EC 2.3.3.1); 2-methylcitrate synthase (EC 2.3.3.5). Genes: prpC (HHA01_22870, A0A4Y4F6Q6)
  oxaloacetate + acetyl-CoA + H2O = citrate + CoA + H(+) [RHEA:16845]
  propanoyl-CoA + oxaloacetate + H2O = (2S,3S)-2-methylcitrate + CoA + H(+) [RHEA:23780]
Step 2 of 2: aconitate hydratase (EC 4.2.1.3); 2-methylisocitrate dehydratase (EC 4.2.1.99). Genes: acnB (HHA01_17270, A0A4Y4F580)
  citrate = D-threo-isocitrate [RHEA:10336]
  (2S,3R)-3-hydroxybutane-1,2,3-tricarboxylate = 2-methyl-cis-aconitate + H2O [RHEA:17941]

Sub-pathway: succinate from succinyl-CoA (ligase route)
Step 1 of 1: succinate--CoA ligase (ADP-forming) (EC 6.2.1.5); succinate--CoA ligase (GDP-forming) (EC 6.2.1.4). Genes: sucD (HHA01_06630, A0A4Y4EX40), sucC (HHA01_06620, A0A4Y4EZ99)
  succinate + ATP + CoA = succinyl-CoA + ADP + phosphate [RHEA:17661]
  GTP + succinate + CoA = succinyl-CoA + GDP + phosphate [RHEA:22120]

Sub-pathway: fumarate from succinate (eukaryal route)
Step 1 of 1: succinate dehydrogenase (EC 1.3.5.1). Genes: sdhA (HHA01_06570, A0A4Y4F266)
  a quinone + succinate = fumarate + a quinol [RHEA:40523]

Sub-pathway: (S)-malate from fumarate
Step 1 of 1: fumarate hydratase (EC 4.2.1.2). Genes: fumC1 (HHA01_09030, A0A4Y4EXU6)
  (S)-malate = fumarate + H2O [RHEA:12460]

Not placed at a step:
Other members. Genes: HHA01_06560 (A0A4Y4EV44)
